Phospholipid metabolism in Massilia aurea

Class: Lipid metabolism. Proteins placed by automatic annotation (unreviewed entries).

Member: acyl phosphate:glycerol-3-phosphate acyltransferase (EC 2.3.1.275). Genes: plsY (NM04_15630, A0A422QIQ1), plsY (HD842_003886, A0A7X0CG75)
  an acyl phosphate + sn-glycerol 3-phosphate = a 1-acyl-sn-glycero-3-phosphate + phosphate [RHEA:34075]
Member: phosphate acyltransferase (EC 2.3.1.274). Genes: plsX (NM04_00670, A0A422QRM9), plsX (HD842_004639, A0A7W9X4R6)
  a fatty acyl-[ACP] + phosphate = an acyl phosphate + holo-[ACP] [RHEA:42292]
